Pathway: Apoptosis - fly - Garra rufa (doctor fish)
KEGG pathway grf04214
Organism: Garra rufa (doctor fish) (Eukaryotes > Animals > Fishes > Cypriniformes)
Projected from a reference pathway through KEGG orthologs, so not all of it need apply to this organism.
Class: Cellular Processes > Cell growth and death

[Interactions and regulation (reference wiring, genes placed by orthology)]
  elf2a/elf1/elf2b induces expression of casp7/141292125 [CASP7].
  casp8/casp8l1 activates casp7/141292125 [CASP7].
  casp7/141292125 [CASP7] inhibits btf3l4/btf3, lmnl3/lmnb1/lmnb2, eif5/141326414 [EIF5] and parp1.
  braf activates mapk1/mapk3.
  atm activates tp63.
  atr activates tp63.
  traf6 activates tab2.
  map2k7 activates mapk9 group (mapk9, mapk10, mapk8b, mapk8a) by phosphorylation.
  mapk9 group activates june by phosphorylation.
  june induces expression of dusp10.
  dusp10 inhibits mapk9 group.

[Genes]
  btf3l4 (141293789): nascent polypeptide-associated complex subunit beta [K01527]
  btf3 (141334564): nascent polypeptide-associated complex subunit beta [K01527]
  apaf1 (141333132): apoptotic protease-activating factor [K02084]
  traf6 (141331052): TNF receptor-associated factor 6 [K03175; EC 2.3.2.27]
  141326414: translation initiation factor 5 [K03262]
  eif5 (141348909): translation initiation factor 5 [K03262]
  prdx4 (141335387): (RefSeq) peroxiredoxin-4 [K03386; EC 1.11.1.24]
  141300780: melanoma receptor tyrosine-protein kinase-like [K04361; EC 2.7.10.1]
  egfra (141344900): (RefSeq) epidermal growth factor receptor [K04361; EC 2.7.10.1]
  braf (141333630): B-Raf proto-oncogene serine/threonine-protein kinase [K04365; EC 2.7.11.1]
  mapk1 (141335260): (RefSeq) mitogen-activated protein kinase 1 [K04371; EC 2.7.11.24]
  mapk3 (141335797): (RefSeq) mitogen-activated protein kinase 3 [K04371; EC 2.7.11.24]
  141292125: caspase 7 [K04397; EC 3.4.22.60]
  casp7 (141297306): caspase 7 [K04397; EC 3.4.22.60]
  casp8 (141347044): caspase 8 [K04398; EC 3.4.22.61]
  casp8l1 (141347229): caspase 8 [K04398; EC 3.4.22.61]
  tab2 (141348797): TAK1-binding protein 2 [K04404]
  map2k7 (141336408): mitogen-activated protein kinase kinase 7 [K04431; EC 2.7.12.2]
  mapk9 (141292481): mitogen-activated protein kinase 8/9/10 (c-Jun N-terminal kinase) [K04440; EC 2.7.11.24]
  mapk10 (141292786): mitogen-activated protein kinase 8/9/10 (c-Jun N-terminal kinase) [K04440; EC 2.7.11.24]
  mapk8b (141298240): mitogen-activated protein kinase 8/9/10 (c-Jun N-terminal kinase) [K04440; EC 2.7.11.24]
  mapk8a (141325294): mitogen-activated protein kinase 8/9/10 (c-Jun N-terminal kinase) [K04440; EC 2.7.11.24]
  june (141334575): transcription factor AP-1 [K04448]
  aifm1 (141335104): apoptosis-inducing factor 1 [K04727; EC 1.-.-.-]
  atm (141284392): serine-protein kinase ATM [K04728; EC 2.7.11.1]
  tspo (141347285): translocator protein [K05770]
  atr (141344549): serine/threonine-protein kinase ATR [K06640; EC 2.7.11.1]
  lmnl3 (141290684): lamin B [K07611]
  lmnb1 (141299055): lamin B [K07611]
  lmnb2 (141338526): lamin B [K07611]
  rhot1a (141335756): mitochondrial Rho GTPase 1 [K07870; EC 3.6.5.-]
  rhot1b (141346399): mitochondrial Rho GTPase 1 [K07870; EC 3.6.5.-]
  141326382: HtrA serine peptidase 2 [K08669; EC 3.4.21.108]
  cycsa (141289351): cytochrome c [K08738]
  cycsb (141346910): cytochrome c [K08738]
  lats1 (141283228): serine/threonine-protein kinase LATS1/2 [K08791; EC 2.7.11.1]
  lats2 (141340875): serine/threonine-protein kinase LATS1/2 [K08791; EC 2.7.11.1]
  eif2ak3 (141326372): eukaryotic translation initiation factor 2-alpha kinase 3 [K08860; EC 2.7.11.1]
  elf2a (141288488): E74-like factor 1/2/4 [K09428]
  elf1 (141288785): E74-like factor 1/2/4 [K09428]
  elf2b (141336392): E74-like factor 1/2/4 [K09428]
  traf4a (141284784): TNF receptor-associated factor 4 [K09848]
  traf4b (141292956): TNF receptor-associated factor 4 [K09848]
  tp63 (141347138): tumor protein p63 [K10149]
  birc6 (141296372): baculoviral IAP repeat-containing protein 6 (apollon) [K10586; EC 2.3.2.23]
  sav1 (141291225): scaffold protein salvador [K16686]
  141286593: dynamin-1-like protein isoform X1 [K17065; EC 3.6.5.5]
  dnm1l (141301397): (RefSeq) dynamin-1-like protein [K17065; EC 3.6.5.5]
  dusp10 (141283810): dual specificity protein phosphatase 10 [K20216; EC 3.1.3.16, 3.1.3.48]
  parp1 (141348930): poly [ADP-ribose] polymerase 1 [K24070; EC 2.4.2.30]
